One subsystem of 1914243.6 (emmamglass/ProbioticsAndWomensHealth), a genome-scale metabolic model of Citrobacter europaeus: 4 reactions and 5 genes.
The model file names no subsystems; reactions are grouped by the subsystem or pathway that their identifiers have in BiGG, VMH, KEGG or MetaCyc, so a group may be only a fragment of its pathway.
Gene identifiers with a prefix, such as cbra:A6J81_16655, appear to be sequence matches in KEGG and can belong to other species.

reaction | equation | compartment | EC | gene rule | PMID
Dienelactone Hydrolase | 2-Chloro-5-methyl-cis-dienelactone + H2O <-> 2-Chloro-5-methylmaleylacetate + H+ | cytosol | 3.1.1.45 | cbra:A6J81_16655 or lgl:AO203_08880 or cbra:A6J81_20990 | -
Dienelactone Hydrolase | 3-Chloro-2-methylmaleylacetate + H+ -> 3-Chloro-2-methyldienelactone + H2O | cytosol | 3.1.1.45 | cbra:A6J81_16655 or lgl:AO203_08880 or cbra:A6J81_20990 | -
toluene, ferredoxin:oxygen oxidoreductase | Phenylcarbinol + H2O + Oxidizedferredoxin <-> Toluol + O2 + 2 H+ + Reducedferredoxin | cytosol | 1.14.13.-, 1.14.15.- | ag:AAA26027 | -
R05599 | E-Phenylitaconyl-CoA + H2O <-> (Hydroxymethylphenyl)succinyl-CoA | cytosol | 4.2.1.- | tbh:Tbon_00390 | -

Subsystem: Toluene degradation